Protoporphyrin-IX biosynthesis in Nematostella vectensis

Class: Porphyrin-containing compound metabolism. Proteins placed by automatic annotation (unreviewed entries).

Sub-pathway: 5-aminolevulinate from glycine
Step 1 of 1: 5-aminolevulinate synthase (EC 2.3.1.37). Genes: NEMVEDRAFT_v1g90289 (A7RQQ4)
  succinyl-CoA + glycine + H(+) = 5-aminolevulinate + CO2 + CoA [RHEA:12921]

Sub-pathway: coproporphyrinogen-III from 5-aminolevulinate
Step 1 of 4: porphobilinogen synthase (EC 4.2.1.24). Genes: NEMVEDRAFT_v1g171543 (A7SKC3)
  2 5-aminolevulinate = porphobilinogen + 2 H2O + H(+) [RHEA:24064]
Step 4 of 4: uroporphyrinogen decarboxylase (EC 4.1.1.37). Genes: NEMVEDRAFT_v1g190553 (A7SJQ0)
  uroporphyrinogen III + 4 H(+) = coproporphyrinogen III + 4 CO2 [RHEA:19865]

Sub-pathway: protoporphyrinogen-IX from coproporphyrinogen-III (O2 route)
Step 1 of 1: coproporphyrinogen oxidase (EC 1.3.3.3). Genes: NEMVEDRAFT_v1g149268 (A7T7T0)
  coproporphyrinogen III + O2 + 2 H(+) = protoporphyrinogen IX + 2 CO2 + 2 H2O [RHEA:18257]

Sub-pathway: protoporphyrin-IX from protoporphyrinogen-IX
Step 1 of 1: protoporphyrinogen oxidase (EC 1.3.3.4). Genes: NEMVEDRAFT_v1g207217 (A7S5R2)
  protoporphyrinogen IX + 3 O2 = protoporphyrin IX + 3 H2O2 [RHEA:25576]

Not placed at a step:
Other members. Genes: NEMVEDRAFT_v1g204353 (A7RZ79), NEMVEDRAFT_v1g229388 (A7S4S5)
